MapMan bin: Protein modification > phosphorylation > atypical protein kinase (RIO)
Species: Secale cereale
Database: MapMan bin assignment (PLAZA 5.0)
Identifier: 18.4.21
Parent bin: Protein modification > phosphorylation

Genes assigned to this bin (4):
GWHGASIY007987 GWHGASIY014379 GWHGASIY017034 GWHGASIY020026
